One subsystem of Photobacterium_phosphoreum_S48_bc43_testmultiplegenomes (TheMEMOLab/SalmonMicrobialGenomeAtlas_SMGA), a genome-scale metabolic model of Photobacterium phosphoreum: 8 reactions and 16 genes.

reaction | equation | compartment | EC | gene rule | PMID
(R)-3-Hydroxybutanoyl-CoA:NADP+ oxidoreductase | (R)-3-hydroxybutanoyl-CoA(4-) + NADP+ ⇌ Acetoacetyl-CoA + H+ + NADPH | cytosol | - | Photobacterium_phosphoreum_S48_bc43__testmultiplegenomes.RAST.CDS.3782 | -
Formate Dehydrogenase | Formate + NAD+ → CO2 + NADH | cytosol | 1.2.1.2 | (Photobacterium_phosphoreum_S48_bc43__testmultiplegenomes.RAST.CDS.816 or Photobacterium_phosphoreum_S48_bc43__testmultiplegenomes.RAST.CDS.1826) or (Photobacterium_phosphoreum_S48_bc43__testmultiplegenomes.RAST.CDS.819 or Photobacterium_phosphoreum_S48_bc43__testmultiplegenomes.RAST.CDS.820) or (Photobacterium_phosphoreum_S48_bc43__testmultiplegenomes.RAST.CDS.1731 or Photobacterium_phosphoreum_S48_bc43__testmultiplegenomes.RAST.CDS.1730) or (Photobacterium_phosphoreum_S48_bc43__testmultiplegenomes.RAST.CDS.818 or Photobacterium_phosphoreum_S48_bc43__testmultiplegenomes.RAST.CDS.817) | -
Glyoxylate synthase, reversible | CoA + H+ + L-malate ⇌ Acetyl-CoA + glyoxylate + H2O | cytosol | - | Photobacterium_phosphoreum_S48_bc43__testmultiplegenomes.RAST.CDS.849 | -
Glyoxylate Oxidase | glyoxylate + H2O + NAD+ → 2 H+ + NADH + oxalate(2-) | cytosol | - | Photobacterium_phosphoreum_S48_bc43__testmultiplegenomes.RAST.CDS.4178 | -
Glycolate Dehydrogenase (NADP) | glyoxylate + H+ + NADPH → glycolate + NADP+ | cytosol | 1.1.1.79 | Photobacterium_phosphoreum_S48_bc43__testmultiplegenomes.RAST.CDS.520 | -
Phosphoglycolate Phosphatase | 2-phosphonatoglycolate(3-) + H2O → glycolate + phosphate | cytosol | 3.1.3.18 | Photobacterium_phosphoreum_S48_bc43__testmultiplegenomes.RAST.CDS.1723 or Photobacterium_phosphoreum_S48_bc43__testmultiplegenomes.RAST.CDS.3321 | -
tartronate semialdehyde reductase irreversible | 2-Hydroxy-3-oxopropanoate + H+ + NADH → D-glycerate + NAD+ | cytosol | - | Photobacterium_phosphoreum_S48_bc43__testmultiplegenomes.RAST.CDS.3860 or Photobacterium_phosphoreum_S48_bc43__testmultiplegenomes.RAST.CDS.3859 | -
tartronate semialdehyde reductase, NADP | 2-Hydroxy-3-oxopropanoate + H+ + NADPH ⇌ D-glycerate + NADP+ | cytosol | - | Photobacterium_phosphoreum_S48_bc43__testmultiplegenomes.RAST.CDS.3860 or Photobacterium_phosphoreum_S48_bc43__testmultiplegenomes.RAST.CDS.3859 | -

Genes: Photobacterium_phosphoreum_S48_bc43__testmultiplegenomes.RAST.CDS.3782, Photobacterium_phosphoreum_S48_bc43__testmultiplegenomes.RAST.CDS.816, Photobacterium_phosphoreum_S48_bc43__testmultiplegenomes.RAST.CDS.1826, Photobacterium_phosphoreum_S48_bc43__testmultiplegenomes.RAST.CDS.819, Photobacterium_phosphoreum_S48_bc43__testmultiplegenomes.RAST.CDS.820, Photobacterium_phosphoreum_S48_bc43__testmultiplegenomes.RAST.CDS.1731, Photobacterium_phosphoreum_S48_bc43__testmultiplegenomes.RAST.CDS.1730, Photobacterium_phosphoreum_S48_bc43__testmultiplegenomes.RAST.CDS.818, Photobacterium_phosphoreum_S48_bc43__testmultiplegenomes.RAST.CDS.817, Photobacterium_phosphoreum_S48_bc43__testmultiplegenomes.RAST.CDS.4178, Photobacterium_phosphoreum_S48_bc43__testmultiplegenomes.RAST.CDS.849, Photobacterium_phosphoreum_S48_bc43__testmultiplegenomes.RAST.CDS.520, Photobacterium_phosphoreum_S48_bc43__testmultiplegenomes.RAST.CDS.1723, Photobacterium_phosphoreum_S48_bc43__testmultiplegenomes.RAST.CDS.3321, Photobacterium_phosphoreum_S48_bc43__testmultiplegenomes.RAST.CDS.3860, Photobacterium_phosphoreum_S48_bc43__testmultiplegenomes.RAST.CDS.3859

Subsystem: Glyoxylate and dicarboxylate metabolism